Organism: Olea europaea
Source: MapMan bin assignment (PLAZA 5.0)

Genes assigned to this bin (2):
- Oeu001220.3
- Oeu034710.1

MapMan bin: Chromatin organisation > histone chaperone activities > CAF1 histone chaperone complex > component CAF1a/FAS1
Identifier: 12.2.1.1
Parent bin: Chromatin organisation > histone chaperone activities > CAF1 histone chaperone complex
